One subsystem of AGORA2 Terrisporobacter mayombei ERR2221147, a genome-scale metabolic model of Terrisporobacter mayombei ERR2221147, version 2.01: 23 reactions and 18 genes.

- chorismate + L-glutamine → 4-amino-4-deoxychorismate + L-glutamate in the cytosol. 4-amino-4-deoxychorismate synthase (EC 2.6.1.85), encoded by ERR2221147.contigs.RAST.CDS.963 or ERR2221147.contigs.RAST.CDS.964. MetaNetX MNXR30623.
- 4-amino-4-deoxychorismate → 4-Aminobenzoate + H+ + Pyruvate in the cytosol. 4-aminobenzoate synthase (EC 4.1.3.38), encoded by ERR2221147.contigs.RAST.CDS.965. MetaNetX MNXR467.
- 2-Amino-4-hydroxy-6-hydroxymethyl-7,8-dihydropteridine + 4-Aminobenzoate → Dihydropteroate + H2O in the cytosol. dihydropteroate synthase (EC 2.5.1.15), encoded by ERR2221147.contigs.RAST.CDS.2184. MetaNetX MNXR1587.
- ATP + Dihydropteroate + L-glutamate → ADP + 7,8-Dihydrofolate + H+ + phosphate in the cytosol. dihydrofolate synthase (EC 6.3.2.12), encoded by ERR2221147.contigs.RAST.CDS.1705 and ERR2221147.contigs.RAST.CDS.1705. MetaNetX MNXR32670.
- 7,8-Dihydrofolate + NADP+ ⇌ Folate + NADPH in the cytosol. dihydrofolate reductase (EC 1.5.1.3), encoded by ERR2221147.contigs.RAST.CDS.2625. MetaNetX MNXR2269.
- 7,8-Dihydrofolate + H+ + NADPH ⇌ NADP+ + 5,6,7,8-Tetrahydrofolate in the cytosol. Dihydrofolate Reductase (EC 1.5.1.3), encoded by ERR2221147.contigs.RAST.CDS.2625. Rhea 15012; KEGG R00939; MetaNetX MNXR97401.
- ATP + L-glutamate + 5,6,7,8-Tetrahydrofolate → ADP + H+ + phosphate + Tetrahydrofolyl-[Glu](2) in the cytosol. TetrahydrofolateL-glutamate gamma-ligase (ADP-forming) (EC 6.3.2.17), encoded by ERR2221147.contigs.RAST.CDS.1705 and ERR2221147.contigs.RAST.CDS.1705. MetaNetX MNXR82872.
- ATP + Formate + 5,6,7,8-Tetrahydrofolate → 10-Formyltetrahydrofolate + ADP + phosphate in the cytosol. Formate-Tetrahydrofolate Ligase (EC 6.3.2.17), encoded by ERR2221147.contigs.RAST.CDS.1105 or ERR2221147.contigs.RAST.CDS.1248. MetaNetX MNXR2319.
- 10-Formyltetrahydrofolate + ATP + 4 L-glutamate → 10-formyltetrahydrofolate-[Glu](5) + ADP + 3 H2O + H+ + phosphate in the cytosol. Folylpolyglutamate Synthetase (10Fthf) (EC 6.3.2.17), encoded by ERR2221147.contigs.RAST.CDS.1705 and ERR2221147.contigs.RAST.CDS.1705. MetaNetX MNXR81305.
- H2O + 5,10-Methenyltetrahydrofolate ⇌ 10-Formyltetrahydrofolate + H+ in the cytosol. Methenyltetrahydrofolate Cyclohydrolase (EC 3.5.4.9), encoded by (ERR2221147.contigs.RAST.CDS.1248 or ERR2221147.contigs.RAST.CDS.1105) or ((ERR2221147.contigs.RAST.CDS.1121 or ERR2221147.contigs.RAST.CDS.1246) and (ERR2221147.contigs.RAST.CDS.1121 or ERR2221147.contigs.RAST.CDS.1246)). Rhea 23703; KEGG R01655; MetaNetX MNXR101748.
- 5-Formiminotetrahydrofolate + L-glutamate ⇌ N-Formimidoyl-L-glutamate + H+ + 5,6,7,8-Tetrahydrofolate in the cytosol. Glutamate formiminotransferase (EC 2.1.2.5) @ Glutamate formyltransferase, encoded by ERR2221147.contigs.RAST.CDS.803. MetaNetX MNXR32839.
- 2-Amino-4-hydroxy-6-hydroxymethyl-7,8-dihydropteridine diphosphate + 4-Aminobenzoate → Dihydropteroate + Diphosphate in the cytosol. dihydropteroate synthase (EC 2.5.1.15), encoded by ERR2221147.contigs.RAST.CDS.2184. MetaNetX MNXR69004.
- 7,8-dihydroneopterin 3-triphosphate(4-) + 3 H2O → Dihydroneopterin + 2 H+ + 3 phosphate in the cytosol. alkaline phosphatase (Dihydroneopterin) (EC 3.1.3.1), no gene assigned. MetaNetX MNXR603.
- Dihydroneopterin → 2-Amino-4-hydroxy-6-hydroxymethyl-7,8-dihydropteridine + glycolaldehyde in the cytosol. dihydroneopterin aldolase (EC 4.1.2.25), encoded by ERR2221147.contigs.RAST.CDS.2185. MetaNetX MNXR1567.
- 2-Amino-4-hydroxy-6-hydroxymethyl-7,8-dihydropteridine + ATP → 2-Amino-4-hydroxy-6-hydroxymethyl-7,8-dihydropteridine diphosphate + AMP + H+ in the cytosol. 2-amino-4-hydroxy-6-hydroxymethyldihydropteridine diphosphokinase (EC 2.7.6.3), encoded by ERR2221147.contigs.RAST.CDS.2186. MetaNetX MNXR55638.
- 5-Formiminotetrahydrofolate + 2 H+ ⇌ 5,10-Methenyltetrahydrofolate + Ammonium in the cytosol. Formiminotetrahydrofolate Cyclodeaminase (Ec 4.3.1.4) (EC 3.2.1.18), encoded by ERR2221147.contigs.RAST.CDS.805 or ERR2221147.contigs.RAST.CDS.1247. MetaNetX MNXR82885.
- 5,10-Methylenetetrahydrofolate + NADP+ ⇌ 5,10-Methenyltetrahydrofolate + NADPH in the cytosol. Methylenetetrahydrofolate Dehydrogenase (NADP) (EC 1.5.1.5), encoded by (ERR2221147.contigs.RAST.CDS.1121 or ERR2221147.contigs.RAST.CDS.1246) and (ERR2221147.contigs.RAST.CDS.1121 or ERR2221147.contigs.RAST.CDS.1246). Rhea 22815; KEGG R01220; MetaNetX MNXR101749.
- 5-formyltetrahydrofolate(2-) + ATP → ADP + 5,10-Methenyltetrahydrofolate + phosphate in the cytosol. 5-Formethyltetrahydrofolate Cyclo-Ligase (EC 6.3.3.2), encoded by ERR2221147.contigs.RAST.CDS.1568. Rhea 10491; KEGG R02301; MetaNetX MNXR99668.
- 5-Methyltetrahydrofolate + NADP+ ⇌ 2 H+ + 5,10-Methylenetetrahydrofolate + NADPH in the cytosol. methylenetetrahydrofolate reductase NADPH2 (EC 1.5.1.20), encoded by ERR2221147.contigs.RAST.CDS.1244. MetaNetX MNXR3645.
- GTP + H2O → Formamidopyrimidine nucleoside triphosphate in the cytosol. GTP 7, 8-8, 9-Dihydrolase (EC 3.5.4.16), encoded by ERR2221147.contigs.RAST.CDS.2183. MetaNetX MNXR2834.
- Formamidopyrimidine nucleoside triphosphate + H2O → 2,5-Diaminopyrimidine nucleoside triphosphate + Formate + H+ in the cytosol. Formamidopyrimidine Nucleoside Triphosphate 7, 8-8, 9-Dihydrolase (EC 3.5.4.16), encoded by ERR2221147.contigs.RAST.CDS.2183. MetaNetX MNXR85297.
- 2,5-Diaminopyrimidine nucleoside triphosphate → 2,5-Diamino-6-(5-triphosphoryl-3,4-trihydroxy-2-oxopentyl)- amino-4-oxopyrimidine in the cytosol. GTP 7, 8-8, 9-Dihydrolase (EC 3.5.4.16), encoded by ERR2221147.contigs.RAST.CDS.2183. MetaNetX MNXR74388.
- 7,8-dihydroneopterin 3-triphosphate(4-) + H2O → 2,5-Diamino-6-(5-triphosphoryl-3,4-trihydroxy-2-oxopentyl)- amino-4-oxopyrimidine in the cytosol. 2-Amino-4-Hydroxy-6- (Erythro-1, 2, 3-Trihydroxypropyl) Dihydropteridine Triphosphate 7, 8-8, 9-Dihydrolase (EC 3.5.4.16), encoded by ERR2221147.contigs.RAST.CDS.2183. MetaNetX MNXR74304.

Subsystem: Folate metabolism